Biotin biosynthesis in Croceibacterium salegens

Class: Cofactor biosynthesis. Proteins placed by automatic annotation (unreviewed entries).

Sub-pathway: 7,8-diaminononanoate from 8-amino-7-oxononanoate (SAM route)
Step 1 of 1: adenosylmethionine--8-amino-7-oxononanoate transaminase (EC 2.6.1.62). Genes: bioA (GRI89_01765, A0A6I4SQP8)
  (8S)-8-amino-7-oxononanoate + S-adenosyl-L-methionine = S-adenosyl-4-methylsulfanyl-2-oxobutanoate + (7R,8S)-7,8-diammoniononanoate [RHEA:16861]

Sub-pathway: biotin from 7,8-diaminononanoate
Step 1 of 2: dethiobiotin synthase (EC 6.3.3.3). Genes: bioD (GRI89_01760, A0A6I4STM0)
  (7R,8S)-7,8-diammoniononanoate + CO2 + ATP = (4R,5S)-dethiobiotin + ADP + phosphate + 3 H(+) [RHEA:15805]
  (7R,8S)-8-amino-7-(carboxyamino)nonanoate + ATP = (4R,5S)-dethiobiotin + ADP + phosphate + H(+) [RHEA:63684]
Step 2 of 2: biotin synthase (EC 2.8.1.6). Genes: bioB (GRI89_01750, A0A6I4SSF4)
  (4R,5S)-dethiobiotin + (sulfur carrier)-SH + 2 reduced [2Fe-2S]-[ferredoxin] + 2 S-adenosyl-L-methionine = (sulfur carrier)-H + biotin + 2 5'-deoxyadenosine + 2 L-methionine + 2 oxidized [2Fe-2S]-[ferredoxin] [RHEA:22060]
